# beta-Lactam resistance - Actinobacillus suis ATCC 33415
KEGG pathway ass01501
Organism: Actinobacillus suis ATCC 33415 (Prokaryotes > Bacteria > other Gammaproteobacteria > Actinobacillus)
Derived from the reference map by orthology, which does not show that the pathway is active here.
Class: Human Diseases > Drug resistance: antimicrobial

## Interactions and regulation (reference wiring, genes placed by orthology)
* beta-Lactam antibiotics inhibits ASU1_06205 [mrcA], ASU1_09245 [mrdA], ASU1_07205 [ftsI] and the complex of ASU1_03860 [acrB] + ASU1_03865 [acrA].
* beta-Lactam antibiotics indirectly activates ASU1_00255 [ampG] and ASU1_06485 [oppA] group (ASU1_06485 [oppA], ASU1_05725 [oppB], ASU1_05720 [oppC], ASU1_05715 [oppF]).
* ASU1_06485 [oppA] group indirectly activates ASU1_05970 [nagZ].
* ASU1_00255 [ampG] indirectly activates ASU1_05970 [nagZ].
* ASU1_03870 [acrR] represses expression of ASU1_03865 [acrA] and ASU1_03860 [acrB].

## Genes
* ASU1_00255: hypothetical protein [K08218]
* ASU1_05970: beta-hexosaminidase [K01207; EC 3.2.1.52]
* ASU1_06485: oligopeptide ABC transporter periplasmic oligopeptide-binding protein [K15580]
* ASU1_05725: alkaline phosphatase [K15581]
* ASU1_05720: oligopeptide ABC transporter permease [K15582]
* ASU1_05715: ABC transporter ATP-binding protein [K10823, K15583]
* ASU1_03870: AcrR protein [K18136]
* ASU1_03865: RND efflux membrane fusion protein [K03585]
* ASU1_03860: acriflavine resistance protein [K18138]
* ASU1_06205: penicillin-binding protein 1A [K05366; EC 2.4.99.28, 3.4.16.4]
* ASU1_09245: penicillin-binding protein 2 [K05515; EC 3.4.16.4]
* ASU1_07205: penicillin-binding protein 3 [K03587; EC 3.4.16.4]
